L-threonine biosynthesis in Dendrothele bispora CBS 962.96

Class: Amino-acid biosynthesis. Proteins placed by automatic annotation (unreviewed entries).

Sub-pathway: L-threonine from L-aspartate
Step 2 of 5: aspartate-semialdehyde dehydrogenase (EC 1.2.1.11). Genes: K435DRAFT_643653 (A0A4S8MXG1)
  L-aspartate 4-semialdehyde + phosphate + NADP(+) = 4-phospho-L-aspartate + NADPH + H(+) [RHEA:24284]
Step 3 of 5: homoserine dehydrogenase (EC 1.1.1.3). Genes: K435DRAFT_654406 (A0A4S8MHS9)
  L-homoserine + NADP(+) = L-aspartate 4-semialdehyde + NADPH + H(+) [RHEA:15761]
Step 4 of 5: homoserine kinase (EC 2.7.1.39). Genes: K435DRAFT_841313 (A0A4S8LNM5)
  L-homoserine + ATP = O-phospho-L-homoserine + ADP + H(+) [RHEA:13985]

Not placed at a step:
Other members. Genes: K435DRAFT_790023 (A0A4S8MRM4)
